A KEGG organism pathway
Organism: Tigriopus californicus (tidepool copepod) (Eukaryotes > Animals > other Arthropods > Crustaceans)
Projected from a reference pathway through KEGG orthologs, so not all of it need apply to this organism.
Only part of this genome's gene assignments is listed here.

Reactions:
- L-Cysteine => 3-Sulfino-L-alanine. L-Cysteine + Oxygen <=> 3-Sulfino-L-alanine (R00893, EC 1.13.11.20). Catalysed by cysteine dioxygenase: 131879407.
- L-Cysteate => Taurine. L-Cysteate <=> Taurine + CO2 (R01682, EC 4.1.1.15, 4.1.1.29). Catalysed by glutamate decarboxylase: Gad1 (131879525); sulfinoalanine decarboxylase / aspartate 1-decarboxylase: 131877242, 131882931.
- Taurine => 5-L-Glutamyl-taurine. (5-L-Glutamyl)-peptide + Taurine <=> Peptide + 5-L-Glutamyl-taurine (R01687, EC 2.3.2.2). Catalysed by gamma-glutamyltranspeptidase / glutathione hydrolase: 131880872.
- 3-Sulfino-L-alanine => Hypotaurine. 3-Sulfino-L-alanine <=> Hypotaurine + CO2 (R02466, EC 4.1.1.15, 4.1.1.29). Catalysed by glutamate decarboxylase: Gad1; sulfinoalanine decarboxylase / aspartate 1-decarboxylase: 131877242, 131882931.
- Cysteamine => Hypotaurine. Cysteamine + Oxygen <=> Hypotaurine (R02467, EC 1.13.11.19). Catalysed by cysteamine dioxygenase: 131878541.

The pathway described above: Taurine and hypotaurine metabolism - Tigriopus californicus (tidepool copepod)
KEGG pathway tcf00430
Class: Metabolism > Metabolism of other amino acids
